A KEGG organism pathway
Organism: Vespa crabro (European hornet) (Eukaryotes > Animals > Insects > Hymenoptera)
The steps and any description are KEGG's general ones. This genome's genes are matched to them by orthology.

Reactions:
Dolichyl phosphate D-mannose + [Protein]-L-serine => (Man)1 (Ser/Thr)1. Dolichyl phosphate D-mannose + [Protein]-L-serine <=> Dolichyl phosphate + G13027 (R07620, EC 2.4.1.109). Catalysed by dolichyl-phosphate-mannose-protein mannosyltransferase: twisted (124427487), rt (124431589).
(GalNAc)1 (GlcNAc)1 (Man)1 (Rib-ol)1 (P)2 (Ser/Thr)1 => (GalNAc)1 (GlcNAc)1 (Man)1 (Rib-ol)2 (P)3 (Ser/Thr)1. G13093 + CDP-ribitol <=> G13094 + CMP (R12295, EC 2.7.8.-). Catalysed by fukutin-related protein: 124423820.
(GalNAc)1 (GlcNAc)1 (Man)1 (Rib-ol)2 (Xyl)1 (P)3 (Ser/Thr)1 => (GalNAc)1 (GlcA)1 (GlcNAc)1 (Man)1 (Rib-ol)2 (Xyl)1 (P)3 (Ser/Thr)1. G13095 + UDP-D-glucuronate <=> G13096 + UDP (R12296, EC 2.4.1.-). Catalysed by beta-1,4-glucuronyltransferase 1: 124425714.
(GalNAc)1 (GlcA)1 (GlcNAc)1 (Man)1 (Rib-ol)2 (Xyl)1 (P)3 (Ser/Thr)1 => (GalNAc)1 (GlcA)1 (GlcNAc)1 (Man)1 (Rib-ol)2 (Xyl)2 (P)3 (Ser/Thr)1. G13096 + UDP-D-xylose <=> G13097 + UDP (R12297, EC 2.4.2.-). Catalysed by glycosyltransferase-like protein LARGE: 124427406.
(GalNAc)1 (GlcA)1 (GlcNAc)1 (Man)1 (Rib-ol)2 (Xyl)2 (P)3 (Ser/Thr)1 => (GalNAc)1 (GlcA)2 (GlcNAc)1 (Man)1 (Rib-ol)2 (Xyl)2 (P)3 (Ser/Thr)1. G13097 + UDP-D-glucuronate <=> G13098 + UDP (R12298, EC 2.4.1.-). Catalysed by glycosyltransferase-like protein LARGE: 124427406.

This pathway is Mannose type O-glycan biosynthesis - Vespa crabro (European hornet).
KEGG pathway vcrb00515
Class: Metabolism > Glycan biosynthesis and metabolism
